Seita.2G320600 targets
Setaria italica, PlantRegMap

Method: promoter motif matches that lie in conserved elements or pass the FunTFBS conservation filter

Targets with a functional binding site (FunTFBS) (23):
Seita.1G283300, Seita.1G330100, Seita.2G214000, Seita.2G275400, Seita.3G053400, Seita.3G264400, Seita.3G316200, Seita.4G107900, Seita.5G071100, Seita.5G086600, Seita.5G154800, Seita.5G155700, Seita.5G238000, Seita.5G272500, Seita.5G330800, Seita.6G167400, Seita.6G181000, Seita.7G056000, Seita.7G279300, Seita.9G163600, Seita.9G298200, Seita.9G409200, Seita.9G448300

Targets with a motif in a conserved element (123):
Seita.1G092500, Seita.1G156700, Seita.1G160000, Seita.1G216200, Seita.1G267100, Seita.1G270800, Seita.1G296600, Seita.1G343000, Seita.1G369000, Seita.2G080900, Seita.2G133400, Seita.2G157400, Seita.2G158200, Seita.2G204300, Seita.2G209000, Seita.2G236900, Seita.2G246300, Seita.2G254900, Seita.2G291400, Seita.2G307500, Seita.2G318900, Seita.2G328800, Seita.2G383900, Seita.2G389400, Seita.2G414300,
Seita.2G415100, Seita.2G424900, Seita.3G023900, Seita.3G032000, Seita.3G043000, Seita.3G048700, Seita.3G052600, Seita.3G080000, Seita.3G132100, Seita.3G157600, Seita.3G181400, Seita.3G187600, Seita.3G194300, Seita.3G197800, Seita.3G198800, Seita.3G202500, Seita.3G229700, Seita.3G237800, Seita.3G260600, Seita.3G275600, Seita.3G286500, Seita.3G291600, Seita.3G294300, Seita.3G326800, Seita.3G404800,
Seita.3G405600, Seita.4G013400, Seita.4G066700, Seita.4G137000, Seita.4G141800, Seita.4G215100, Seita.4G239800, Seita.4G239900, Seita.4G258300, Seita.4G289800, Seita.5G009500, Seita.5G030200, Seita.5G061300, Seita.5G087200, Seita.5G089500, Seita.5G089600, Seita.5G098000, Seita.5G099800, Seita.5G113600, Seita.5G115100, Seita.5G123300, Seita.5G242000, Seita.5G298100, Seita.5G318300, Seita.5G357900,
Seita.5G437300, Seita.5G469900, Seita.6G055900, Seita.6G084000, Seita.6G088900, Seita.6G096800, Seita.6G106300, Seita.6G133900, Seita.6G167900, Seita.6G206100, Seita.7G030700, Seita.7G062900, Seita.7G074500, Seita.7G139500, Seita.7G139700, Seita.7G152300, Seita.7G183600, Seita.7G281400, Seita.7G285100, Seita.8G018900, Seita.8G019000, Seita.8G074000, Seita.8G114800, Seita.8G170900, Seita.9G012600,
Seita.9G054700, Seita.9G066300, Seita.9G081500, Seita.9G095700, Seita.9G117800, Seita.9G214900, Seita.9G215000, Seita.9G223800, Seita.9G262500, Seita.9G265300, Seita.9G327600, Seita.9G349800, Seita.9G371700, Seita.9G447100, Seita.9G490800, Seita.9G500300, Seita.9G507200, Seita.9G533800, Seita.9G542300, Seita.9G553300, Seita.9G574900, Seita.9G575000, Seita.J004000
